AGORA2 Acetonema longum DSM 6540: Arginine and proline metabolism
Organism: Acetonema longum DSM 6540
19 reactions and 35 genes.

- 5-Aminopentanoate + Lipoate ⇌ dihydrolipoate + proton + D-proline in the cytosol. 5-Aminopentanoate:lipoate oxidoreductase (cyclizing) (EC 1.4.1.12, 1.21.4.1), encoded by ALO_RS16360 or ALO_RS16370 or ALO_RS16370. MetaNetX MNXR7652.
- L-proline ⇌ D-proline in the cytosol. proline racemase (EC 5.1.1.4), encoded by ALO_RS12430 or ALO_RS03060. MetaNetX MNXR5681.
- 5-Deoxyadenosine + Water → 5-deoxyribose + Adenine in the cytosol. 5-deoxyadenosine nuclosidase, no gene assigned.
- N(2)-acetyl-L-ornithine + 2-Oxoglutarate ⇌ 2-acetamido-5-oxopentanoate + L-glutamate in the cytosol. acetylornithine transaminase (EC 2.6.1.11), encoded by ALO_RS03235 or ALO_RS20050. MetaNetX MNXR30610.
- ATP + L-glutamate → ADP + L-Glutamate 5-phosphate in the cytosol. glutamate 5-kinase (EC 2.7.2.11), encoded by ALO_RS07645 or ALO_RS06570. MetaNetX MNXR32778.
- L-Glutamate 5-phosphate + proton + Nicotinamide adenine dinucleotide phosphate - reduced ⇌ L-Glutamate 5-semialdehyde + Nicotinamide adenine dinucleotide phosphate + hydrogenphosphate in the cytosol. Glutamate-5-semialdehyde dehydrogenase, reversible (EC 1.2.1.41), encoded by ALO_RS07650. MetaNetX MNXR2454.
- N(2)-acetyl-L-ornithine + L-glutamate ⇌ N-acetyl-L-glutamate(2-) + Ornithine in the cytosol. ornithine transacetylase (EC 2.3.1.35), encoded by ALO_RS03245. MetaNetX MNXR32051.
- N-acetyl-L-glutamate(2-) + ATP → N-acetyl-L-gamma-glutamyl phosphate(3-) + ADP in the cytosol. acetylglutamate kinase (EC 2.7.2.8), encoded by ALO_RS03240. MetaNetX MNXR382.
- Ornithine → Ammonium + L-proline in the cytosol. ornithine cyclodeaminase (EC 4.3.1.12), encoded by ALO_RS12465. MetaNetX MNXR83536.
- S-Adenosyl-L-methionine + proton → S-Adenosylmethioninamine + Carbon dioxide in the cytosol. Adenosylmethionine Decarboxylase (EC 4.1.1.50), encoded by ALO_RS06875 or ALO_RS15155. Rhea 15984; KEGG R00178; MetaNetX MNXR95455.
- Allophanate + Water + 3 proton → 2 Carbon dioxide + 2 Ammonium in the cytosol. allophanate hydrolase (EC 3.5.1.54), encoded by ALO_RS04830 and (ALO_RS04825 or ALO_RS04810). MetaNetX MNXR81667.
- L-arginine + Water → L-citrulline + Ammonium in the cytosol. Arginine deiminase (EC 3.5.3.6), encoded by ALO_RS01305. MetaNetX MNXR81722.
- L-arginine + proton → agmatinium(2+) + Carbon dioxide in the cytosol. arginine decarboxylase (EC 4.1.1.19), encoded by ALO_RS00175 or ALO_RS05095. MetaNetX MNXR778.
- ATP + Carbon dioxide + Ammonium ⇌ ADP + Carbamoyl phosphate + 2 proton in the cytosol. Carbamate kinase (EC 2.7.2.2), encoded by ALO_RS00115 or ALO_RS12400 or ALO_RS01320. MetaNetX MNXR81878.
- 2-Oxoglutarate + erythro-4-hydroxy-L-glutamate(1-) → 4-hydroxy-2-oxoglutarate(2-) + L-glutamate in the cytosol. L-Erythro-4-Hydroxyglutamate:2-Oxoglutarate Aminotransferase (EC 2.6.1.1), encoded by ALO_RS05195 or ALO_RS06985 or ALO_RS17760 or ALO_RS02735 or ALO_RS00350. MetaNetX MNXR33771.
- 4-hydroxy-2-oxoglutarate(2-) ⇌ glyoxylate + Pyruvate in the cytosol. 2-dehydro-3-deoxy-phosphogluconate aldolase (EC 4.1.2.14), encoded by (ALO_RS14100 or ALO_RS15560 or ALO_RS15945 or ALO_RS04780) and (ALO_RS14100 or ALO_RS04780 or ALO_RS15560 or ALO_RS15945). MetaNetX MNXR1487.
- 5-Methylthioadenosine + hydrogenphosphate → 5-Methylthio-5-deoxy-D-ribose 1-phosphate + Adenine in the cytosol. 5-Methylthioadenosine Phosphorylase (EC 2.4.2.28), encoded by ALO_RS18645. Rhea 11855; KEGG R01402; MetaNetX MNXR101745.
- 5-Methylthio-5-deoxy-D-ribose 1-phosphate ⇌ 5-Methylthio-5-deoxy-D-ribulose 1-phosphate in the cytosol. 5-Methylthioribose-1-Phosphate Isomerase (EC 5.3.1.23), encoded by ALO_RS18640. Rhea 19992; KEGG R04420; MetaNetX MNXR101759.
- 2-Oxoglutarate + Putrescine → 4-Aminobutanal + L-glutamate in the cytosol. Putrescine Transaminase (EC 2.6.1.29), encoded by ALO_RS13115. MetaNetX MNXR32288.

Genes: ALO_RS16360, ALO_RS16370, ALO_RS03240, ALO_RS03235, ALO_RS20050, ALO_RS06875, ALO_RS15155, ALO_RS04830, ALO_RS04825, ALO_RS04810, ALO_RS01305, ALO_RS00175, ALO_RS05095, ALO_RS00115, ALO_RS12400, ALO_RS01320, ALO_RS14100, ALO_RS15560, ALO_RS15945, ALO_RS04780, ALO_RS05195, ALO_RS06985, ALO_RS17760, ALO_RS02735, ALO_RS00350, ALO_RS07650, ALO_RS07645, ALO_RS06570, ALO_RS18645, ALO_RS18640, ALO_RS12465, ALO_RS03245, ALO_RS12430, ALO_RS03060, ALO_RS13115